Lipid metabolism > galactolipid and sulfolipid biosynthesis > UDP-sulfoquinovose synthase (SQD1)
Oryza sativa Japonica Group, MapMan bin assignment (MapMan store resource 541)

Identifier: 5.3.6
Parent bin: Lipid metabolism > galactolipid and sulfolipid biosynthesis

Genes assigned to this bin (1):
- LOC4338660 (UDP-sulfoquinovose synthase, chloroplastic)
